Nitrate reduction (assimilation) in Roseovarius azorensis

Class: Nitrogen metabolism. Proteins placed by automatic annotation (unreviewed entries).

Other members. Genes: SAMN05443999_11199 (A0A1H7V1M6)
